Pathway: Valine, leucine and isoleucine degradation - Pseudomonas cimarronensis MAC6
KEGG pathway pcim00280
Organism: Pseudomonas cimarronensis MAC6 (Prokaryotes > Bacteria > other Gammaproteobacteria > Pseudomonadales)
The steps and any description are KEGG's general ones. This genome's genes are matched to them by orthology.
Only part of this genome's gene assignments is listed here.
Class: Metabolism > Amino acid metabolism

Reactions:
  Enzyme N6-(dihydrolipoyl)lysine => Enzyme N6-(lipoyl)lysine. Enzyme N6-(dihydrolipoyl)lysine + NAD+ <=> Enzyme N6-(lipoyl)lysine + NADH + H+ (R07618, EC 1.8.1.4). Catalysed by dihydrolipoyl dehydrogenase: lpdA (ACOCLD_11415), lpdA (ACOCLD_12120).
  2-Methylbut-2-enoyl-CoA => (2S,3S)-3-Hydroxy-2-methylbutanoyl-CoA. (2S,3S)-3-Hydroxy-2-methylbutanoyl-CoA <=> 2-Methylbut-2-enoyl-CoA + H2O (R04204, EC 4.2.1.17). Catalysed by 3-hydroxyacyl-CoA dehydrogenase / enoyl-CoA hydratase / 3-hydroxybutyryl-CoA epimerase / enoyl-CoA isomerase: fadB (ACOCLD_09745).
  (2S,3S)-3-Hydroxy-2-methylbutanoyl-CoA <=> 2-Methylacetoacetyl-CoA. (2S,3S)-3-Hydroxy-2-methylbutanoyl-CoA + NAD+ <=> 2-Methylacetoacetyl-CoA + NADH + H+ (R04203, EC 1.1.1.35). Catalysed by 3-hydroxyacyl-CoA dehydrogenase / enoyl-CoA hydratase / 3-hydroxybutyryl-CoA epimerase / enoyl-CoA isomerase: fadB.
  2-Methylacetoacetyl-CoA => Propanoyl-CoA + Acetyl-CoA. Propanoyl-CoA + Acetyl-CoA <=> CoA + 2-Methylacetoacetyl-CoA (R00927, EC 2.3.1.16). Catalysed by acetyl-CoA acyltransferase: ACOCLD_13595.
  Acetyl-CoA <=> Acetoacetyl-CoA. 2 Acetyl-CoA <=> CoA + Acetoacetyl-CoA (R00238, EC 2.3.1.16, 2.3.1.9). Catalysed by acetyl-CoA C-acetyltransferase: ACOCLD_07065; acetyl-CoA acyltransferase: ACOCLD_13595.
  2-Methylprop-2-enoyl-CoA => (S)-3-Hydroxyisobutyryl-CoA. 2-Methylprop-2-enoyl-CoA + H2O <=> (S)-3-Hydroxyisobutyryl-CoA (R04224, EC 4.2.1.17). Catalysed by 3-hydroxyacyl-CoA dehydrogenase / enoyl-CoA hydratase / 3-hydroxybutyryl-CoA epimerase / enoyl-CoA isomerase: fadB.
  3-Methylcrotonyl-CoA <=> 3-Hydroxyisovaleryl-CoA. 3-Hydroxyisovaleryl-CoA <=> 3-Methylcrotonyl-CoA + H2O (R04137, EC 4.2.1.17). Catalysed by 3-hydroxyacyl-CoA dehydrogenase / enoyl-CoA hydratase / 3-hydroxybutyryl-CoA epimerase / enoyl-CoA isomerase: fadB.
